Organism: Eragrostis tef
Source: PlantRegMap
Method: promoter motif matches that lie in conserved elements or pass the FunTFBS conservation filter

Targets with a functional binding site (FunTFBS) (2):
maker-scaffold11387-snap-gene-0.21, maker-scaffold1278-snap-gene-2.31

Targets with a motif in a conserved element (50):
augustus_masked-scaffold1691-abinit-gene-1.2, augustus_masked-scaffold2052-abinit-gene-0.11, augustus_masked-scaffold3774-abinit-gene-0.2, augustus_masked-scaffold7156-abinit-gene-1.4, augustus_masked-scaffold84-abinit-gene-0.1, augustus_masked-scaffold982-abinit-gene-0.12, maker-scaffold105-augustus-gene-2.53, maker-scaffold10545-augustus-gene-0.19, maker-scaffold1097-snap-gene-0.37, maker-scaffold11585-augustus-gene-0.18, maker-scaffold1277-augustus-gene-0.27, maker-scaffold13020-snap-gene-0.5, maker-scaffold135-augustus-gene-0.21, maker-scaffold1388-snap-gene-0.27, maker-scaffold1894-snap-gene-1.43, maker-scaffold209-snap-gene-1.24, maker-scaffold2301-snap-gene-2.51, maker-scaffold2336-augustus-gene-0.21, maker-scaffold29-snap-gene-0.36, maker-scaffold2976-augustus-gene-1.11, maker-scaffold3091-augustus-gene-2.29, maker-scaffold3099-snap-gene-1.37, maker-scaffold3334-snap-gene-2.32, maker-scaffold368-augustus-gene-1.33, maker-scaffold3908-snap-gene-0.45,
maker-scaffold48-snap-gene-2.47, maker-scaffold4870-snap-gene-0.13, maker-scaffold50-augustus-gene-0.21, maker-scaffold5069-augustus-gene-0.16, maker-scaffold5475-snap-gene-0.32, maker-scaffold5583-augustus-gene-0.16, maker-scaffold6051-snap-gene-0.37, maker-scaffold6135-snap-gene-0.8, maker-scaffold6702-snap-gene-0.20, maker-scaffold7999-augustus-gene-0.23, maker-scaffold8012-snap-gene-1.44, maker-scaffold8018-augustus-gene-1.25, maker-scaffold82-snap-gene-2.44, maker-scaffold8804-augustus-gene-0.17, maker-scaffold8851-augustus-gene-0.14, maker-scaffold9640-augustus-gene-0.29, maker-scaffold99-snap-gene-0.40, snap_masked-scaffold1302-abinit-gene-0.18, snap_masked-scaffold19647-abinit-gene-0.1, snap_masked-scaffold2421-abinit-gene-1.12, snap_masked-scaffold2788-abinit-gene-4.6, snap_masked-scaffold2929-abinit-gene-0.22, snap_masked-scaffold4314-abinit-gene-0.16, snap_masked-scaffold718-abinit-gene-1.13, snap_masked-scaffold762-abinit-gene-3.9

Regulon: maker-scaffold4509-snap-gene-0.32 targets
